MapMan bin: Coenzyme metabolism > iron-sulfur cluster assembly machinery > plastidial SUF system > assembly phase > SUF-BCD scaffold complex > component SUF-D
Species: Brassica napus
Database: MapMan bin assignment (PLAZA 5.0)
Identifier: 7.11.1.1.1.3
Parent bin: Coenzyme metabolism > iron-sulfur cluster assembly machinery > plastidial SUF system > assembly phase > SUF-BCD scaffold complex

Genes assigned to this bin (2):
- A05p24790
- C05p38480
